UMP biosynthesis via de novo pathway in Chromobacterium violaceum

Class: Pyrimidine metabolism. Proteins placed by automatic annotation (unreviewed entries).

Sub-pathway: (S)-dihydroorotate from bicarbonate
Step 1 of 3: carbamoyl-phosphate synthase (glutamine-hydrolyzing) (EC 6.3.5.5); glutaminase (EC 3.5.1.2). Genes: carA (CBW21_06820, A0A202BBU9)
  hydrogencarbonate + L-glutamine + 2 ATP + H2O = carbamoyl phosphate + L-glutamate + 2 ADP + phosphate + 2 H(+) [RHEA:18633]
  L-glutamine + H2O = L-glutamate + NH4(+) [RHEA:15889]
Step 1 of 3: carbamoyl-phosphate synthase (glutamine-hydrolyzing) (EC 6.3.5.5); carbamoyl-phosphate synthase (ammonia) (EC 6.3.4.16). Genes: carB (CBW21_06830, A0A202BC28)
  hydrogencarbonate + L-glutamine + 2 ATP + H2O = carbamoyl phosphate + L-glutamate + 2 ADP + phosphate + 2 H(+) [RHEA:18633]
  hydrogencarbonate + NH4(+) + 2 ATP = carbamoyl phosphate + 2 ADP + phosphate + 2 H(+) [RHEA:18029]
Step 2 of 3: aspartate carbamoyltransferase (EC 2.1.3.2). Genes: pyrB (CBW21_19015, A0A1R0MIF3)
  carbamoyl phosphate + L-aspartate = N-carbamoyl-L-aspartate + phosphate + H(+) [RHEA:20013]
Step 3 of 3: dihydroorotase (EC 3.5.2.3). Genes: pyrC (CBW21_02235, A0A202BFE3)
  (S)-dihydroorotate + H2O = N-carbamoyl-L-aspartate + H(+) [RHEA:24296]

Sub-pathway: orotate from (S)-dihydroorotate (quinone route)
Step 1 of 1: dihydroorotate dehydrogenase (quinone) (EC 1.3.5.2). Genes: pyrD (CBW21_12210, A0A1R0MNR8)
  (S)-dihydroorotate + a quinone = orotate + a quinol [RHEA:30187]

Sub-pathway: UMP from orotate
Step 1 of 2: orotate phosphoribosyltransferase (EC 2.4.2.10). Genes: pyrE (CBW21_02640, A0A1R0M5F7)
  orotidine 5'-phosphate + diphosphate = orotate + 5-phospho-alpha-D-ribose 1-diphosphate [RHEA:10380]
Step 2 of 2: orotidine-5'-phosphate decarboxylase (EC 4.1.1.23). Genes: pyrF (CBW21_03685, A0A202BE87)
  orotidine 5'-phosphate + H(+) = UMP + CO2 [RHEA:11596]

Not placed at a step:
Member: dihydroorotate oxidase (fumarate) (EC 1.3.98.1). Genes: CBW21_08065 (A0A202BC67)
  (S)-dihydroorotate + fumarate = orotate + succinate [RHEA:30059]
